Prephenate biosynthesis in Glonium stellatum

Class: Metabolic intermediate biosynthesis. Proteins placed by automatic annotation (unreviewed entries).

Sub-pathway: prephenate from chorismate
Step 1 of 1: chorismate mutase (EC 5.4.99.5). Genes: AOQ84DRAFT_394476 (A0A8E2JZ22)
  chorismate = prephenate [RHEA:13897]
